Organism: Chlorella variabilis. Proteins placed by automatic annotation (unreviewed entries).

Sub-pathway: isopentenyl diphosphate from 1-deoxy-D-xylulose 5-phosphate
Step 1 of 6: 1-deoxy-D-xylulose-5-phosphate reductoisomerase (EC 1.1.1.267). Genes: DXR (CHLNCDRAFT_29723, E1Z6V5)
  2-C-methyl-D-erythritol 4-phosphate + NADP(+) = 1-deoxy-D-xylulose 5-phosphate + NADPH + H(+) [RHEA:13717]
Step 4 of 6: 2-C-methyl-D-erythritol 2,4-cyclodiphosphate synthase (EC 4.6.1.12). Genes: MCS (CHLNCDRAFT_53457, E1ZJY8)
  4-CDP-2-C-methyl-D-erythritol 2-phosphate = 2-C-methyl-D-erythritol 2,4-cyclic diphosphate + CMP [RHEA:23864]

Pathway: isopentenyl diphosphate biosynthesis via DXP pathway (isoprenoid biosynthesis) in Chlorella variabilis.
